Pathway: Pyrimidine metabolism - Pseudochaenichthys georgianus (South Georgia icefish)
KEGG pathway pgeo00240
Organism: Pseudochaenichthys georgianus (South Georgia icefish) (Eukaryotes > Animals > Fishes > other Teleostei)
Derived from the reference map by orthology, which does not show that the pathway is active here.
Class: Metabolism > Nucleotide metabolism

Pyrimidine degradation, uracil => beta-alanine, thymine => 3-aminoisobutanoate (module M00046, complete in this genome):
Step 1: Uracil <=> 5,6-Dihydrouracil. 5,6-Dihydrouracil + NADP+ <=> Uracil + NADPH + H+ (R00978, EC 1.3.1.2). Catalysed by dihydropyrimidine dehydrogenase (NADP+): 117462777.
Step 2: 5,6-Dihydrouracil <=> 3-Ureidopropionate. 5,6-Dihydrouracil + H2O <=> 3-Ureidopropionate (R02269, EC 3.5.2.2). Catalysed by dihydropyrimidinase: dpys (117461574).
Step 3: 3-Ureidopropionate => beta-Alanine. 3-Ureidopropionate + H2O <=> beta-Alanine + CO2 + Ammonia (R00905, EC 3.5.1.6). Catalysed by beta-ureidopropionase: upb1 (117452699).
Step 4: New starting compound: Thymine <=> (R)-5,6-Dihydrothymine. (R)-5,6-Dihydrothymine + NADP+ <=> Thymine + NADPH + H+ (R01415, EC 1.3.1.2). Catalysed by dihydropyrimidine dehydrogenase (NADP+): 117462777.
Step 5: (R)-5,6-Dihydrothymine <=> (R)-3-Ureidoisobutyrate. (R)-5,6-Dihydrothymine + H2O <=> (R)-3-Ureidoisobutyrate (R03055, EC 3.5.2.2). Catalysed by dihydropyrimidinase: dpys.
Step 6: (R)-3-Ureidoisobutyrate => (R)-3-Amino-2-methylpropanoate. (R)-3-Ureidoisobutyrate + H2O <=> (R)-3-Amino-2-methylpropanoate + CO2 + Ammonia (R04666, EC 3.5.1.6). Catalysed by beta-ureidopropionase: upb1.

Pyrimidine deoxyribonucleotide biosynthesis, UDP => dTTP (module M00938, complete in this genome):
Step 1: UDP => dUDP. dUDP + Thioredoxin disulfide + H2O <=> Thioredoxin + UDP (R02018, EC 1.17.4.1). Catalysed by ribonucleoside-diphosphate reductase subunit M1: 117457121, 117458698; ribonucleoside-diphosphate reductase subunit M2: 117444230, rrm2b (117455534).
Step 2: dUDP <=> dUTP. ATP + dUDP <=> ADP + dUTP (R02331, EC 2.7.4.6). Catalysed by nucleoside-diphosphate kinase: 117439384, nme6 (117439455), nme7 (117445979), nme3 (117450508), 117450947, nme4 (117451634); adenylate/nucleoside-diphosphate kinase: ak9 (117439830).
Step 3: dUTP => dUMP. dUTP + H2O <=> dUMP + Diphosphate (R02100, EC 3.6.1.23). Catalysed by dUTP diphosphatase: dut (117464966).
Step 4: dUMP => dTMP. dUMP + 5,10-Methylenetetrahydrofolate <=> Dihydrofolate + dTMP (R02101, EC 2.1.1.45). Catalysed by thymidylate synthase: tyms (117465557).
Step 5: dTMP => dTDP. ATP + dTMP <=> ADP + dTDP (R02094, EC 2.7.4.9). Catalysed by dTMP kinase: dtymk (117445605).
Step 6: dTDP <=> dTTP. ATP + dTDP <=> ADP + dTTP (R02093, EC 2.7.4.6). Catalysed by nucleoside-diphosphate kinase: 117439384, nme6, nme7, nme3, 117450947, nme4; adenylate/nucleoside-diphosphate kinase: ak9.

Pyrimidine ribonucleotide biosynthesis, UMP => UDP/UTP,CDP/CTP (module M00052, complete in this genome):
Step 1: UMP <=> UDP. ATP + UMP <=> ADP + UDP (R00158, EC 2.7.4.14). Catalysed by UMP-CMP kinase: cmpk1 (117462488); UMP-CMP kinase 2, mitochondrial: cmpk2 (117467636).
Step 2: UDP <=> UTP. ATP + UDP <=> ADP + UTP (R00156, EC 2.7.4.6). Catalysed by nucleoside-diphosphate kinase: 117439384, nme6, nme7, nme3, 117450947, nme4; adenylate/nucleoside-diphosphate kinase: ak9.
Step 3: UTP => CTP. ATP + UTP + Ammonia <=> ADP + Orthophosphate + CTP (R00571, EC 6.3.4.2). Catalysed by CTP synthase: ctps1a (117455064), ctps1b (117461153). Alternatively: ATP + UTP + L-Glutamine + H2O <=> ADP + Orthophosphate + CTP + L-Glutamate (R00573, EC 6.3.4.2). Catalysed by CTP synthase: ctps1a, ctps1b.
Step 4: CTP <=> CDP. ATP + CDP <=> ADP + CTP (R00570, EC 2.7.4.6). Catalysed by nucleoside-diphosphate kinase: 117439384, nme6, nme7, nme3, 117450947, nme4; adenylate/nucleoside-diphosphate kinase: ak9.

Deoxyribonucleotide biosynthesis, ADP/GDP/CDP/UDP => dATP/dGTP/dCTP/dUTP (module M00053, complete in this genome):
Step 1: ADP => dADP. dADP + Thioredoxin disulfide + H2O <=> Thioredoxin + ADP (R02017, EC 1.17.4.1). Catalysed by ribonucleoside-diphosphate reductase subunit M1: 117457121, 117458698; ribonucleoside-diphosphate reductase subunit M2: 117444230, rrm2b.
Step 2: dADP => dATP. ATP + dADP <=> ADP + dATP (R01137, EC 2.7.4.6). Catalysed by nucleoside-diphosphate kinase: 117439384, nme6, nme7, nme3, 117450947, nme4; adenylate/nucleoside-diphosphate kinase: ak9.
Step 3: New starting compound: GDP => dGDP. dGDP + Thioredoxin disulfide + H2O <=> GDP + Thioredoxin (R02019, EC 1.17.4.1). Catalysed by ribonucleoside-diphosphate reductase subunit M1: 117457121, 117458698; ribonucleoside-diphosphate reductase subunit M2: 117444230, rrm2b.
Step 4: dGDP => dGTP. ATP + dGDP <=> ADP + dGTP (R01857, EC 2.7.4.6). Catalysed by nucleoside-diphosphate kinase: 117439384, nme6, nme7, nme3, 117450947, nme4; adenylate/nucleoside-diphosphate kinase: ak9.
Step 5: New starting compound: CDP => dCDP. dCDP + Thioredoxin disulfide + H2O <=> Thioredoxin + CDP (R02024, EC 1.17.4.1). Catalysed by ribonucleoside-diphosphate reductase subunit M1: 117457121, 117458698; ribonucleoside-diphosphate reductase subunit M2: 117444230, rrm2b.
Step 6: dCDP <=> dCTP. ATP + dCDP <=> ADP + dCTP (R02326, EC 2.7.4.6). Catalysed by nucleoside-diphosphate kinase: 117439384, nme6, nme7, nme3, 117450947, nme4; adenylate/nucleoside-diphosphate kinase: ak9.
Step 7: New starting compound: UDP => dUDP. Reaction R02018 (117457121, 117458698, 117444230, rrm2b), as in step 1 of module M00938.
Step 8: dUDP <=> dUTP. Reaction R02331 (117439384, nme6, nme7, nme3, 117450947, nme4, ak9), as in step 2 of module M00938.

De novo pyrimidine biosynthesis, glutamine (+ PRPP) => UMP (module M00051, partly present):
Step 1: L-Glutamine => Carbamoyl phosphate. 2 ATP + L-Glutamine + HCO3- + H2O <=> 2 ADP + Orthophosphate + L-Glutamate + Carbamoyl phosphate (R00575, EC 6.3.5.5). Catalysed by carbamoyl-phosphate synthase / aspartate carbamoyltransferase / dihydroorotase: cad (117439889).
Step 2: Carbamoyl phosphate => N-Carbamoyl-L-aspartate. Carbamoyl phosphate + L-Aspartate <=> Orthophosphate + N-Carbamoyl-L-aspartate (R01397, EC 2.1.3.2). Catalysed by carbamoyl-phosphate synthase / aspartate carbamoyltransferase / dihydroorotase: cad.
Step 3: N-Carbamoyl-L-aspartate <=> (S)-Dihydroorotate. (S)-Dihydroorotate + H2O <=> N-Carbamoyl-L-aspartate (R01993, EC 3.5.2.3). Catalysed by carbamoyl-phosphate synthase / aspartate carbamoyltransferase / dihydroorotase: cad.
Step 4: (S)-Dihydroorotate <=> Orotate. (S)-Dihydroorotate + Quinone <=> Orotate + Hydroquinone (R01868, EC 1.3.5.2). Catalysed by dihydroorotate dehydrogenase: dhodh (117439131).
Step 5: Orotate + 5-Phospho-alpha-D-ribose 1-diphosphate <=> Orotidine 5'-phosphate. Orotidine 5'-phosphate + Diphosphate <=> Orotate + 5-Phospho-alpha-D-ribose 1-diphosphate (R01870, EC 2.4.2.10). Catalysed by uridine monophosphate synthetase: umps (117466843).
Step 6: Orotidine 5'-phosphate => UMP. Orotidine 5'-phosphate <=> UMP + CO2 (R00965, EC 4.1.1.23). Catalysed by uridine monophosphate synthetase: umps.

Further reactions:
  UMP => Uridine. UMP + H2O <=> Uridine + Orthophosphate (R00963, EC 3.1.3.5). Catalysed by 5'-nucleotidase: 117440252, 117443117, nt5c1aa (117455629), nt5c2b (117456253), nt5c2l1 (117456289), 117468133; 5'-nucleotidase: 117444460, nt5e (117467440).
  Uridine => UMP. ATP + Uridine <=> ADP + UMP (R00964, EC 2.7.1.48). Catalysed by uridine kinase: 117439781, uck2a (117445358), uckl1b (117449124), uck1 (117455837), uck2b (117462242).
  Uracil <=> Pseudouridine 5'-phosphate. Uracil + D-Ribose 5-phosphate <=> Pseudouridine 5'-phosphate + H2O (R01055, EC 4.2.1.70). Catalysed by pseudouridylate synthase / pseudouridine kinase: 117447694.
  Uridine => UMP. UTP + Uridine <=> UDP + UMP (R00967). Catalysed by uridine kinase: 117439781, uck2a, uckl1b, uck1, uck2b.
  Uridine => UMP. GTP + Uridine <=> GDP + UMP (R00968, EC 2.7.1.48). Catalysed by uridine kinase: 117439781, uck2a, uckl1b, uck1, uck2b.
  Uridine => UMP. ITP + Uridine <=> IDP + UMP (R00970). Catalysed by uridine kinase: 117439781, uck2a, uckl1b, uck1, uck2b.
  Uridine <=> Uracil. Uridine + Orthophosphate <=> Uracil + alpha-D-Ribose 1-phosphate (R01876, EC 2.4.2.3). Catalysed by uridine phosphorylase: upp1 (117461160), upp2 (117467116).
  Uridine => UMP. dGTP + Uridine <=> dGDP + UMP (R01880). Catalysed by uridine kinase: 117439781, uck2a, uckl1b, uck1, uck2b.
  Uridine => UMP. dTTP + Uridine <=> dTDP + UMP (R02097). Catalysed by uridine kinase: 117439781, uck2a, uckl1b, uck1, uck2b.
  Uridine => UMP. dCTP + Uridine <=> dCDP + UMP (R02327). Catalysed by uridine kinase: 117439781, uck2a, uckl1b, uck1, uck2b.
  Uridine => UMP. dUTP + Uridine <=> dUDP + UMP (R02332). Catalysed by uridine kinase: 117439781, uck2a, uckl1b, uck1, uck2b.
  UDP => UMP. UDP + H2O <=> UMP + Orthophosphate (R00155, EC 3.6.1.5, 3.6.1.6). Catalysed by apyrase: entpd3 (117460438), entpd1 (117465051); ectonucleoside triphosphate diphosphohydrolase 5/6: 117439713, 117467249; soluble calcium-activated nucleotidase 1: cant1a (117450826), cant1b (117458211); ectonucleoside triphosphate diphosphohydrolase 4: entpd4 (117452402).
  dUMP => dUDP. ATP + dUMP <=> ADP + dUDP (R02098, EC 2.7.4.9). Catalysed by dTMP kinase: dtymk.
  dUMP => Deoxyuridine. dUMP + H2O <=> Deoxyuridine + Orthophosphate (R02102, EC 3.1.3.5, 3.1.3.89). Catalysed by 5'-nucleotidase: 117440252, 117443117, nt5c1aa, nt5c2b, nt5c2l1, 117468133; 5'-deoxynucleotidase: hddc2 (117439835); 5'-nucleotidase: 117444460, nt5e.
  Deoxyuridine => dUMP. ATP + Deoxyuridine <=> ADP + dUMP (R02099, EC 2.7.1.21). Catalysed by thymidine kinase: tk1 (117458410), tk2 (117459545).
  Deoxyuridine <=> Uracil. Deoxyuridine + Orthophosphate <=> Uracil + 2-Deoxy-D-ribose 1-phosphate (R02484, EC 2.4.2.3, 2.4.2.4). Catalysed by uridine phosphorylase: upp1, upp2; thymidine phosphorylase: tymp (117442907).
  dTMP => Thymidine. dTMP + H2O <=> Thymidine + Orthophosphate (R01569, EC 3.1.3.5, 3.1.3.89). Catalysed by 5'-nucleotidase: 117440252, 117443117, nt5c1aa, nt5c2b, nt5c2l1, 117468133; 5'-deoxynucleotidase: hddc2; 5'-nucleotidase: 117444460, nt5e.
  Thymidine => dTMP. ATP + Thymidine <=> ADP + dTMP (R01567, EC 2.7.1.21). Catalysed by thymidine kinase: tk1, tk2.
  Thymidine <=> Thymine + 2-Deoxy-D-ribose 1-phosphate. Thymidine + Orthophosphate <=> Thymine + 2-Deoxy-D-ribose 1-phosphate (R01570, EC 2.4.2.4). Catalysed by thymidine phosphorylase: tymp.
  dTDP => dTMP. dTDP + H2O <=> dTMP + Orthophosphate (R02092, EC 3.6.1.5). Catalysed by apyrase: entpd3, entpd1.
  dTTP => dTDP. dTTP + H2O <=> dTDP + Orthophosphate (R02095, EC 3.6.1.5). Catalysed by apyrase: entpd3, entpd1.
  dTTP => dTMP. dTTP + H2O <=> dTMP + Diphosphate (R11323, EC 3.6.1.9, 3.6.1.-). Catalysed by ectonucleotide pyrophosphatase/phosphodiesterase family member 1/3: enpp1 (117439905), 117455459; putative bifunctional nucleoside triphosphate pyrophosphatase / methyltransferase: asmtl (117466951).
  UTP => UDP. UTP + H2O <=> UDP + Orthophosphate (R00159, EC 3.6.1.5). Catalysed by apyrase: entpd3, entpd1.
  UTP => UMP. UTP + H2O <=> UMP + Diphosphate (R00662, EC 3.6.1.9, 3.6.1.-). Catalysed by ectonucleotide pyrophosphatase/phosphodiesterase family member 1/3: enpp1, 117455459; putative bifunctional nucleoside triphosphate pyrophosphatase / methyltransferase: asmtl.
  CTP => CMP. CTP + H2O <=> CMP + Diphosphate (R00515, EC 3.6.1.9, 3.6.1.-). Catalysed by ectonucleotide pyrophosphatase/phosphodiesterase family member 1/3: enpp1, 117455459; putative bifunctional nucleoside triphosphate pyrophosphatase / methyltransferase: asmtl.
  Cytidine => CMP. ATP + Cytidine <=> ADP + CMP (R00513, EC 2.7.1.48). Catalysed by uridine kinase: 117439781, uck2a, uckl1b, uck1, uck2b.
  CMP => Cytidine. CMP + H2O <=> Cytidine + Orthophosphate (R00511, EC 3.1.3.5, 3.1.3.91). Catalysed by 5'-nucleotidase: 117440252, 117443117, nt5c1aa, nt5c2b, nt5c2l1, 117468133; 5'-nucleotidase: 117444460, nt5e; 7-methylguanosine nucleotidase: 117451115, nt5c3a (117460758), 117464588.
  Cytidine => CMP. UTP + Cytidine <=> UDP + CMP (R00516). Catalysed by uridine kinase: 117439781, uck2a, uckl1b, uck1, uck2b.
  CMP <=> CDP. ATP + CMP <=> ADP + CDP (R00512, EC 2.7.4.14). Catalysed by UMP-CMP kinase: cmpk1; UMP-CMP kinase 2, mitochondrial: cmpk2.
  CDP => CMP. CDP + H2O <=> CMP + Orthophosphate (R00514, EC 3.6.1.5). Catalysed by apyrase: entpd3, entpd1.
  dCTP => dCMP. dCTP + H2O <=> dCMP + Diphosphate (R01668, EC 3.6.1.12). Catalysed by dCTP diphosphatase: dctpp1 (117453810).
  dCMP => dUMP. dCMP + H2O <=> dUMP + Ammonia (R01663, EC 3.5.4.12). Catalysed by dCMP deaminase: 117449752, 117453521, 117454087.
  dCMP => Deoxycytidine. dCMP + H2O <=> Deoxycytidine + Orthophosphate (R01664, EC 3.1.3.5, 3.1.3.89). Catalysed by 5'-nucleotidase: 117440252, 117443117, nt5c1aa, nt5c2b, nt5c2l1, 117468133; 5'-deoxynucleotidase: hddc2; 5'-nucleotidase: 117444460, nt5e.
  Deoxycytidine => dCMP. ATP + Deoxycytidine <=> ADP + dCMP (R01666, EC 2.7.1.74). Catalysed by deoxycitidine/deoxyadenosine/deoxyguanosine kinase: dck (117456168).
  dCMP <=> dCDP. ATP + dCMP <=> ADP + dCDP (R01665, EC 2.7.4.14). Catalysed by UMP-CMP kinase: cmpk1; UMP-CMP kinase 2, mitochondrial: cmpk2.
  2'-Deoxy-5-hydroxymethylcytidine-5'-diphosphate => 2'-Deoxy-5-hydroxymethylcytidine-5'-triphosphate. 2'-Deoxy-5-hydroxymethylcytidine-5'-diphosphate + ATP <=> 2'-Deoxy-5-hydroxymethylcytidine-5'-triphosphate + ADP (R00139, EC 2.7.4.6). Catalysed by nucleoside-diphosphate kinase: 117439384, nme6, nme7, nme3, 117450947, nme4.
  Deoxycytidine => Deoxyuridine. Deoxycytidine + H2O <=> Deoxyuridine + Ammonia (R02485, EC 3.5.4.5). Catalysed by cytidine deaminase: cdab (117447156), 117463821; cytidine deaminase: cdadc1 (117460067).
  Cytidine => CMP. GTP + Cytidine <=> GDP + CMP (R00517, EC 2.7.1.48). Catalysed by uridine kinase: 117439781, uck2a, uckl1b, uck1, uck2b.
  Cytidine => CMP. dATP + Cytidine <=> dADP + CMP (R01548). Catalysed by uridine kinase: 117439781, uck2a, uckl1b, uck1, uck2b.
  Cytidine => Uridine. Cytidine + H2O <=> Uridine + Ammonia (R01878, EC 3.5.4.5). Catalysed by cytidine deaminase: cdab, 117463821; cytidine deaminase: cdadc1.
  Cytidine => CMP. dGTP + Cytidine <=> dGDP + CMP (R02091). Catalysed by uridine kinase: 117439781, uck2a, uckl1b, uck1, uck2b.
  Cytidine => CMP. dCTP + Cytidine <=> dCDP + CMP (R02371). Catalysed by uridine kinase: 117439781, uck2a, uckl1b, uck1, uck2b.
  Cytidine => CMP. dUTP + Cytidine <=> dUDP + CMP (R02372). Catalysed by uridine kinase: 117439781, uck2a, uckl1b, uck1, uck2b.
  CTP => CDP. CTP + H2O <=> CDP + Orthophosphate (R00569, EC 3.6.1.5). Catalysed by apyrase: entpd3, entpd1.
  P1,P4-Bis(5'-uridyl) tetraphosphate => UTP. P1,P4-Bis(5'-uridyl) tetraphosphate + H2O <=> UTP + UMP (R00969, EC 3.6.1.17). Catalysed by bis(5'-nucleosidyl)-tetraphosphatase: nudt2 (117446905).
  Pseudouridine => Pseudouridine 5'-phosphate. ATP + Pseudouridine <=> ADP + Pseudouridine 5'-phosphate (R03315, EC 2.7.1.83). Catalysed by pseudouridylate synthase / pseudouridine kinase: 117447694.

Compounds on the reference map, across all species:
UDP; DNA; RNA; CMP; CTP; L-Glutamine; UTP; Urea; beta-Alanine; UMP; Uracil; CDP; 5-Phospho-alpha-D-ribose 1-diphosphate; Carbamoyl phosphate; Thymine; Thymidine; 3-Oxopropanoate; dCMP; Orotate; Uridine; (S)-Dihydroorotate; dTDP; dTMP; dUMP; Cytosine; Malonate; 5,6-Dihydrouracil; N-Carbamoyl-L-aspartate; dCTP; dTTP; dUTP; Cytidine; Deoxyuridine; 2-Deoxy-D-ribose 1-phosphate; dCDP; Barbiturate; Deoxycytidine; 3',5'-Cyclic CMP; 3-Hydroxypropanoate; Orotidine 5'-phosphate; Pseudouridine 5'-phosphate; (R)-3-Amino-2-methylpropanoate; dUDP; 3'-UMP; Carbamate; Pseudouridine; Methylmalonate; 2',3'-Cyclic CMP; 2',3'-Cyclic UMP; 5-Methylcytosine; 3-Ureidopropionate; 5-Hydroxymethyldeoxycytidylate; 5-Methylbarbiturate; 3'-CMP; P1,P4-Bis(5'-uridyl) tetraphosphate; 2'-Deoxy-5-hydroxymethylcytidine-5'-diphosphate; 2'-Deoxy-5-hydroxymethylcytidine-5'-triphosphate; 3-Oxo-3-ureidopropanoate; (Z)-3-Ureidoacrylate peracid; (Z)-3-Peroxyaminoacrylate; Aminoacrylate; Ureidoacrylate; 3-Oxo-3-ureidoisobutyrate; (R)-5,6-Dihydrothymine; (R)-3-Ureidoisobutyrate; 3',5'-Cyclic UMP

Modules complete in this genome:
  Pyrimidine degradation, uracil => beta-alanine, thymine => 3-aminoisobutanoate (M00046)
  Pyrimidine ribonucleotide biosynthesis, UMP => UDP/UTP,CDP/CTP (M00052)
  Deoxyribonucleotide biosynthesis, ADP/GDP/CDP/UDP => dATP/dGTP/dCTP/dUTP (M00053)
  Pyrimidine deoxyribonucleotide biosynthesis, UDP => dTTP (M00938)

Related pathways:
  Pentose phosphate pathway; Arginine biosynthesis; Alanine, aspartate and glutamate metabolism; Valine, leucine and isoleucine degradation; beta-Alanine metabolism
